Organism: Vaccinium macrocarpon
Source: MapMan bin assignment (PLAZA 5.0)

Genes assigned to this bin (1):
- vmacro00263

MapMan bin: Vesicle trafficking > endocytic trafficking > ESCRT-mediated sorting > ESCRT-II complex > component VPS25
Identifier: 22.4.1.2.2
Parent bin: Vesicle trafficking > endocytic trafficking > ESCRT-mediated sorting > ESCRT-II complex
